1848904.3 (emmamglass/ProbioticsAndWomensHealth): Propanoate metabolism
Organism: Capnocytophaga stomatis
6 reactions and 6 genes.
The model file names no subsystems; reactions are grouped by the subsystem or pathway that their identifiers have in BiGG, VMH, KEGG or MetaCyc, so a group may be only a fragment of its pathway.
The model names genes by KEGG entries, such as csto:CGC58_02875. These are probably homologs, not this organism's own genes.

- Glycerone-phosphate => 2-Oxopropanal + Phosphate in the cytosol. Glycerone-Phosphate Phosphate-Lyase (Methylglyoxal-Forming) (EC 4.2.3.3), encoded by csto:CGC58_02875.
- Propionate + ATP => Propionyladenylate + PPi in the cytosol. ATP:propanoate adenyltransferase (EC 6.2.1.1, 6.2.1.17), encoded by csto:CGC58_02060.
- CoA + Propionyladenylate <=> AMP + H+ + Propionyl-CoA in the cytosol. Propionyladenylate:Coa Propionyltransferase (EC 6.2.1.1, 6.2.1.17), encoded by csto:CGC58_02060.
- Phosphate + Propionyl-CoA <=> CoA + Propionyl phosphate in the cytosol. PTAALT-RXN (EC 2.3.1.-, 2.3.1.222, 2.3.1.8), encoded by csto:CGC58_00895.
- ATP + Propionate <=> Propionyl phosphate + ADP in the cytosol. ATP:propanoate phosphotransferase (EC 2.7.2.1, 2.7.2.15), encoded by achr:C2U31_11105 or csto:CGC58_00885.
- 1-Aminocyclopropane-1-carboxylate + H2O <=> NH3 + 2-Oxobutyrate in the cytosol. 1-Aminocyclopropane-1-Carboxylate Deaminase (EC 3.5.99.7, 4.1.99.4-), encoded by csto:CGC58_02430.